5-phospho-alpha-D-ribose 1-diphosphate biosynthesis in Sellimonas intestinalis

Class: Metabolic intermediate biosynthesis. Proteins placed by automatic annotation (unreviewed entries).

Member: phosphopentomutase (EC 5.4.2.7). Genes: deoB (DW016_03735, A0A3E3K3K6)
  alpha-D-ribose 1-phosphate = D-ribose 5-phosphate [RHEA:18793]
  2-deoxy-alpha-D-ribose 1-phosphate = 2-deoxy-D-ribose 5-phosphate [RHEA:27658]
